Cryptococcus neoformans var. grubii H99 (sysyboom/iCNG99): Primary bile acid biosynthesis
Organism: Cryptococcus neoformans
5 reactions and 3 genes.

reaction | equation | compartment | EC | gene rule | PMID
(25S)-3alpha,7alpha,12alpha-trihydroxy-5beta-cholestan-26-oyl-CoA:acceptor 24,25-oxidoreductase | Acceptor + (25S)-3alpha,7alpha,12alpha-Trihydroxy-5beta-cholestan-26-oyl-CoA => Reduced acceptor + (24E)-3alpha,7alpha,12alpha-Trihydroxy-5beta-cholest-24-enoyl-CoA | cytoplasm | 1.17.99.3 | CNAG_07747 | -
(25S)-3alpha,7alpha-dihydroxy-5beta-cholestanoyl-CoA:acceptor 24,25-oxidoreductase | Acceptor + (25S)-3alpha,7alpha-Dihydroxy-5beta-cholestanoyl-CoA => Reduced acceptor + (24E)-3alpha,7alpha-Dihydroxy-5beta-cholest-24-enoyl-CoA | cytoplasm | 1.17.99.3 | CNAG_07747 | -
cholesterol,NADPH-hemoprotein reductase:oxygen oxidoreductase (24-hydroxylating) | Oxygen + 2 H+ + Cholesterol + [Reduced NADPH---hemoprotein reductase] => H2O + Cerebrosterol + [Oxidized NADPH---hemoprotein reductase] | cytoplasm | 1.14.14.25 | CNAG_05842 | -
3alpha,7alpha,12alpha-trihydroxy-5beta-cholestan-26-oyl-CoA 25-epimerase | (25R)-3alpha,7alpha,12alpha-Trihydroxy-5beta-cholestan-26-oyl-CoA <=> (25S)-3alpha,7alpha,12alpha-Trihydroxy-5beta-cholestan-26-oyl-CoA | mitochondria | 5.1.99.4 | CNAG_03829 | -
3alpha,7alpha-dihydroxy-5beta-cholestanoyl-CoA 25-epimerase | (25R)-3alpha,7alpha-Dihydroxy-5beta-cholestanoyl-CoA <=> (25S)-3alpha,7alpha-Dihydroxy-5beta-cholestanoyl-CoA | mitochondria | 5.1.99.4 | CNAG_03829 | -